pyrimidine deoxyribonucleotides dephosphorylation

Organism: Rosa multiflora
Source: RmultifloraCyc enzyme list, placed on PMN pathways by enzyme name (computationally predicted pathway/genome database)

Reactions in order:
1. 5-hydroxy-CTP + H2O => 5-hydroxy-CMP + diphosphate + H+ (EC 3.6.1; RXN-14188)
   no enzyme is linked to this step in the database
2. dUTP + H2O => H+ + dUMP + diphosphate (EC 3.6.1.23, 3.6.1.9; DUTP-PYROP-RXN)
   no enzyme is linked to this step in the database
3. dCTP + H2O => H+ + dCMP + diphosphate (EC 3.6.1.9, 3.6.1.12, 3.6.1.65; DCTP-PYROPHOSPHATASE-RXN)
   enzyme: dCTP pyrophosphohydrolase, encoded by RMU_SC0000003.1_G000009, RMU_SC0014685.1_G000007, RMU_SC0001982.1_G000008, RMU_CO8074190.1_G000001, RMU_SC0004553.1_G000003, RMU_SC0012185.1_G000004

Genes (6): RMU_SC0000003.1_G000009, RMU_SC0014685.1_G000007, RMU_SC0001982.1_G000008, RMU_CO8074190.1_G000001, RMU_SC0004553.1_G000003, RMU_SC0012185.1_G000004

Identifier: PWY-7206
Pathway class: Metabolic Clusters; Pyrimidine Deoxyribonucleoside Degradation
Evidence in the reference record: experimental
